L-arginine biosynthesis in Pararcticibacter amylolyticus

Class: Amino-acid biosynthesis. Proteins placed by automatic annotation (unreviewed entries).

Sub-pathway: N(2)-acetyl-L-ornithine from L-glutamate
Step 2 of 4: acetylglutamate kinase (EC 2.7.2.8). Genes: argB (DDR33_09310, A0A2U2PI81)
  N-acetyl-L-glutamate + ATP = N-acetyl-L-glutamyl 5-phosphate + ADP [RHEA:14629]
Step 3 of 4: N-acetyl-gamma-glutamyl-phosphate reductase (EC 1.2.1.38). Genes: argC (DDR33_09290, A0A2U2PIX2)
  N-acetyl-L-glutamate 5-semialdehyde + phosphate + NADP(+) = N-acetyl-L-glutamyl 5-phosphate + NADPH + H(+) [RHEA:21588]

Sub-pathway: carbamoyl phosphate from bicarbonate
Step 1 of 1: carbamoyl-phosphate synthase (glutamine-hydrolyzing) (EC 6.3.5.5). Genes: carA (DDR33_14845, A0A2U2PFB0)
  hydrogencarbonate + L-glutamine + 2 ATP + H2O = carbamoyl phosphate + L-glutamate + 2 ADP + phosphate + 2 H(+) [RHEA:18633]
  L-glutamine + H2O = L-glutamate + NH4(+) [RHEA:15889]

Sub-pathway: L-arginine from L-ornithine and carbamoyl phosphate
Step 3 of 3: argininosuccinate lyase (EC 4.3.2.1). Genes: argH (DDR33_09325, A0A2U2PI76)
  2-(N(omega)-L-arginino)succinate = fumarate + L-arginine [RHEA:24020]

Not placed at a step:
Member: N-succinylornithine carbamoyltransferase (EC 2.1.3.11). Genes: argF' (DDR33_09305, A0A2U2PIL6)
  N(2)-succinyl-L-ornithine + carbamoyl phosphate = N(2)-succinyl-L-citrulline + phosphate + H(+) [RHEA:25884]
Other members. Genes: argG (DDR33_09285, A0A2U2PI65)
